Pathway: Quorum sensing - Arcanobacterium hippocoleae
KEGG pathway ahx02024
Organism: Arcanobacterium hippocoleae (Prokaryotes > Bacteria > Actinomycetota > Arcanobacterium)
Genes are placed on KEGG's reference pathway by orthology. The organism may not use every step.
Only part of this genome's gene assignments is listed here.
Class: Cellular Processes > Cellular community - prokaryotes

[Genes]
- trpE (RQN30_03750): anthranilate synthase component I [K01657; EC 4.1.3.27]
- secA (RQN30_10020): preprotein translocase subunit SecA [K03070; EC 7.4.2.8]
- secG (RQN30_00925): preprotein translocase subunit SecG [K03075]
- secY (RQN30_04125): preprotein translocase subunit SecY [K03076]
- yidC (RQN30_07710): YidC/Oxa1 family membrane protein insertase [K03217]
